A KEGG organism pathway
Organism: Panthera pardus (leopard) (Eukaryotes > Animals > Mammals > Carnivora)
Projected from a reference pathway through KEGG orthologs, so not all of it need apply to this organism.

Reactions
- Phosphatidylcholine <=> Arachidonate. Phosphatidylcholine + H2O <=> 1-Acyl-sn-glycero-3-phosphocholine + Arachidonate (R01317, EC 3.1.1.4). Catalysed by secretory phospholipase A2: PLA2G3 (109253611), PLA2G12B (109264399), PLA2G2E (109274233), 109274235, PLA2G2D (109274236), PLA2G2F (109274237), PLA2G2C (109274238), PLA2G1B (109277541), 109278362; phospholipase B1, membrane-associated: PLB1 (109266508); cytosolic phospholipase A2: PLA2G4A (109253583), PLA2G4F (109263108), PLA2G4D (109263110), PLA2G4E (109263111); HRAS-like suppressor 3: 109246626.
- Arachidonate => Prostaglandin G2. Arachidonate + 2 Oxygen <=> Prostaglandin G2 (R01590, EC 1.14.99.1). Catalysed by prostaglandin-endoperoxide synthase 1: PTGS1 (109269849); prostaglandin-endoperoxide synthase 2: PTGS2 (109253602).
- Prostaglandin G2 => Prostaglandin H2. Prostaglandin H2 + Acceptor + H2O <=> Prostaglandin G2 + Reduced acceptor (R00073, EC 1.14.99.1). Catalysed by prostaglandin-endoperoxide synthase 1: PTGS1; prostaglandin-endoperoxide synthase 2: PTGS2.
- Prostaglandin F2alpha => 15-Keto-prostaglandin F2alpha. Prostaglandin F2alpha + NAD+ <=> 15-Keto-prostaglandin F2alpha + NADH + H+ (R02683, EC 1.1.1.141). Catalysed by 15-hydroxyprostaglandin dehydrogenase (NAD): HPGD (109262400).
- Prostaglandin H2 <=> Prostaglandin E2 (R02265, EC 5.3.99.3). Catalysed by microsomal prostaglandin-E synthase 2: PTGES2 (109250096); cytosolic prostaglandin-E synthase: PTGES3 (109270346).
- Prostaglandin E2 => (5Z,13E)-11alpha-Hydroxy-9,15-dioxoprost-5,13-dienoate. Prostaglandin E2 + NAD+ <=> (5Z,13E)-11alpha-Hydroxy-9,15-dioxoprost-5,13-dienoate + NADH + H+ (R02580, EC 1.1.1.141). Catalysed by 15-hydroxyprostaglandin dehydrogenase (NAD): HPGD.
- (5Z,13E)-11alpha-Hydroxy-9,15-dioxoprost-5,13-dienoate => (5Z)-11alpha-Hydroxy-9,15-dioxoprostanoate. (5Z)-11alpha-Hydroxy-9,15-dioxoprostanoate + NAD+ <=> (5Z,13E)-11alpha-Hydroxy-9,15-dioxoprost-5,13-dienoate + NADH + H+ (R04556, EC 1.3.1.48). Catalysed by prostaglandin reductase 3: PTGR3 (109251771); prostaglandin reductase 1: PTGR1 (109269977); prostaglandin reductase 2: PTGR2 (109253814).
- (5Z,13E)-11alpha-Hydroxy-9,15-dioxoprost-5,13-dienoate => (5Z)-11alpha-Hydroxy-9,15-dioxoprostanoate. (5Z)-11alpha-Hydroxy-9,15-dioxoprostanoate + NADP+ <=> (5Z,13E)-11alpha-Hydroxy-9,15-dioxoprost-5,13-dienoate + NADPH + H+ (R04557, EC 1.3.1.48). Catalysed by prostaglandin reductase 3: PTGR3; prostaglandin reductase 1: PTGR1; prostaglandin reductase 2: PTGR2.
- Prostaglandin E2 => Prostaglandin F2alpha. Prostaglandin F2alpha + NADP+ <=> Prostaglandin E2 + NADPH + H+ (R02581, EC 1.1.1.184, 1.1.1.189). Catalysed by carbonyl reductase 1: 109249662, 109249663, 109249756, 109249758, 109249759, 109249763; carbonyl reductase 2: 109276755; carbonyl reductase 3: CBR3 (109249766).
- Prostaglandin H2 <=> Prostaglandin D2 (R02266, EC 5.3.99.2). Catalysed by prostaglandin-H2 D-isomerase: PTGDS (109258819); prostaglandin-H2 D-isomerase / glutathione transferase: HPGDS (109275800).
- Prostaglandin D2 => 11-epi-Prostaglandin F2alpha. 11-epi-Prostaglandin F2alpha + NADP+ <=> Prostaglandin D2 + H+ + NADPH (R02799, EC 1.1.1.188). Catalysed by aldo-keto reductase family 1 member C3: 109273789.
- Prostaglandin H2 <=> Prostaglandin I2 (R02267, EC 5.3.99.4). Catalysed by prostacyclin synthase: PTGIS (109272209).
- Prostaglandin H2 <=> Thromboxane A2 (R02268, EC 5.3.99.5). Catalysed by thromboxane-A synthase: TBXAS1 (109269096).
- Prostaglandin H2 => Prostaglandin F2alpha. Thioredoxin + Prostaglandin H2 <=> Thioredoxin disulfide + Prostaglandin F2alpha (R09506, EC 1.11.1.20). Catalysed by prostamide/prostaglandin F2alpha synthase: PRXL2B (109273971).
- Arachidonate => 15(S)-HPETE. Arachidonate + Oxygen <=> 15(S)-HPETE (R01593, EC 1.13.11.33). Catalysed by arachidonate 15-lipoxygenase (second type) / 8-lipoxygenase (S-type): ALOX15B (109245909).
- 15(S)-HPETE => (15S)-15-Hydroxy-5,8,11-cis-13-trans-eicosatetraenoate. 2 Glutathione + 15(S)-HPETE <=> Glutathione disulfide + (15S)-15-Hydroxy-5,8,11-cis-13-trans-eicosatetraenoate + H2O (R07035, EC 1.11.1.12). Catalysed by phospholipid-hydroperoxide glutathione peroxidase: GPX4 (109257691).
- 15(S)-HPETE <=> 15H-11,12-EETA (R07042, EC 1.14.14.1). Catalysed by cytochrome P450 family 2 subfamily J: CYP2J2 (109266776).
- 15H-11,12-EETA => 11,12,15-THETA. 15H-11,12-EETA + H2O <=> 11,12,15-THETA (R07044, EC 1.14.14.1). Catalysed by cytochrome P450 family 2 subfamily J: CYP2J2.
- 15(S)-HPETE <=> 11H-14,15-EETA (R07043, EC 1.14.14.1). Catalysed by cytochrome P450 family 2 subfamily J: CYP2J2.
- 11H-14,15-EETA => 11,14,15-THETA. 11H-14,15-EETA + H2O <=> 11,14,15-THETA (R07045, EC 1.14.14.1). Catalysed by cytochrome P450 family 2 subfamily J: CYP2J2.
- Arachidonate => 5(S)-HPETE. Arachidonate + Oxygen <=> 5(S)-HPETE (R01595, EC 1.13.11.34). Catalysed by arachidonate 5-lipoxygenase: ALOX5 (109264579).
- 5(S)-HPETE => Leukotriene A4. 5(S)-HPETE <=> Leukotriene A4 + H2O (R03058, EC 1.13.11.34). Catalysed by arachidonate 5-lipoxygenase: ALOX5.
- Leukotriene A4 => Leukotriene B4. Leukotriene A4 + H2O <=> Leukotriene B4 (R03057, EC 3.3.2.6). Catalysed by leukotriene-A4 hydrolase: LTA4H (109265368).
- Leukotriene B4 => 12-Keto-leukotriene B4. Leukotriene B4 + NAD+ <=> 12-Keto-leukotriene B4 + H+ + NADH (R03863, EC 1.3.1.48). Catalysed by prostaglandin reductase 3: PTGR3; prostaglandin reductase 1: PTGR1; prostaglandin reductase 2: PTGR2.
- Leukotriene B4 => 12-Keto-leukotriene B4. Leukotriene B4 + NADP+ <=> 12-Keto-leukotriene B4 + H+ + NADPH (R03864, EC 1.3.1.48). Catalysed by prostaglandin reductase 3: PTGR3; prostaglandin reductase 1: PTGR1; prostaglandin reductase 2: PTGR2.
- Leukotriene A4 => Leukotriene C4. Leukotriene A4 + Glutathione <=> Leukotriene C4 (R03059, EC 4.4.1.20). Catalysed by leukotriene-C4 synthase: LTC4S (109278966).
- Leukotriene C4 => Leukotriene D4. Leukotriene C4 + H2O <=> Leukotriene D4 + L-Glutamate (R09875, EC 3.4.19.14). Catalysed by gamma-glutamyltranspeptidase / glutathione hydrolase / leukotriene-C4 hydrolase: GGT5 (109277447), GGT1 (109277448).
- 5(S)-HPETE => 5(S)-HETE. 2 Glutathione + 5(S)-HPETE <=> Glutathione disulfide + 5(S)-HETE + H2O (R07034, EC 1.11.1.12). Catalysed by phospholipid-hydroperoxide glutathione peroxidase: GPX4.
- Arachidonate => 12(S)-HPETE. Arachidonate + Oxygen <=> 12(S)-HPETE (R01596, EC 1.13.11.31). Catalysed by arachidonate 12-lipoxygenase: 109245992.
- 12(S)-HPETE <=> Hepoxilin A3 (R07039, EC 5.4.4.7). Catalysed by hydroperoxy icosatetraenoate dehydratase/isomerase: ALOXE3 (109245905).
- 12(S)-HPETE <=> Hepoxilin B3 (R07040, EC 5.4.4.7). Catalysed by hydroperoxy icosatetraenoate dehydratase/isomerase: ALOXE3.
- 12(S)-HPETE => 12(S)-HETE. 2 Glutathione + 12(S)-HPETE <=> Glutathione disulfide + 12(S)-HETE + H2O (R13043, EC 1.11.1.12). Catalysed by phospholipid-hydroperoxide glutathione peroxidase: GPX4.
- 12(S)-HPETE => 12-OxoETE. 12(S)-HPETE <=> 12-OxoETE + H2O (R13045, EC 4.2.1.152). Catalysed by hydroperoxy icosatetraenoate dehydratase/isomerase: ALOXE3.
- Arachidonate => 12(R)-HPETE. Arachidonate + Oxygen <=> 12(R)-HPETE (R07038, EC 1.13.11.-). Catalysed by arachidonate 12-lipoxygenase (R-type): ALOX12B (109245908).
- 12(R)-HPETE => 12-OxoETE. 12(R)-HPETE <=> 12-OxoETE + H2O (R13044, EC 4.2.1.152). Catalysed by hydroperoxy icosatetraenoate dehydratase/isomerase: ALOXE3.
- Arachidonate => 20-HETE. Arachidonate + [Reduced NADPH---hemoprotein reductase] + Oxygen <=> 20-HETE + [Oxidized NADPH---hemoprotein reductase] + H2O (R07041, EC 1.14.14.80). Catalysed by long-chain fatty acid omega-monooxygenase: CYP2U1 (109247793).
- Arachidonate => 19(S)-HETE. Arachidonate + [Reduced NADPH---hemoprotein reductase] + Oxygen <=> 19(S)-HETE + [Oxidized NADPH---hemoprotein reductase] + H2O (R07046, EC 1.14.14.1, 1.14.14.80, 1.14.14.-). Catalysed by cytochrome P450 family 2 subfamily E1: CYP2E1 (109256725); cytochrome P450 family 2 subfamily J: CYP2J2; long-chain fatty acid omega-monooxygenase: CYP2U1.
- Arachidonate => 14,15-EET. Arachidonate + Oxygen + NADPH + H+ <=> 14,15-EET + NADP+ + H2O (R07048, EC 1.14.14.1). Catalysed by cytochrome P450 family 2 subfamily B: CYP2B6 (109261476); cytochrome P450 family 2 subfamily J: CYP2J2.
- 14,15-EET => 14,15-DHET. 14,15-EET + H2O <=> 14,15-DHET (R07108, EC 3.3.2.10). Catalysed by soluble epoxide hydrolase / lipid-phosphate phosphatase: EPHX2 (109262341).
- Arachidonate => 11,12-EET. Arachidonate + Oxygen + NADPH + H+ <=> 11,12-EET + NADP+ + H2O (R07050, EC 1.14.14.1). Catalysed by cytochrome P450 family 2 subfamily B: CYP2B6; cytochrome P450 family 2 subfamily J: CYP2J2.
- 11,12-EET => 11,12-DHET. 11,12-EET + H2O <=> 11,12-DHET (R07109, EC 3.3.2.10). Catalysed by soluble epoxide hydrolase / lipid-phosphate phosphatase: EPHX2.
- Arachidonate => 8,9-EET. Arachidonate + Oxygen + NADPH + H+ <=> 8,9-EET + NADP+ + H2O (R07051, EC 1.14.14.1). Catalysed by cytochrome P450 family 2 subfamily B: CYP2B6; cytochrome P450 family 2 subfamily J: CYP2J2.
- 8,9-EET => 8,9-DHET. 8,9-EET + H2O <=> 8,9-DHET (R07110, EC 3.3.2.10). Catalysed by soluble epoxide hydrolase / lipid-phosphate phosphatase: EPHX2.
- Arachidonate => 5,6-EET. Arachidonate + Oxygen + NADPH + H+ <=> 5,6-EET + NADP+ + H2O (R07052, EC 1.14.14.1). Catalysed by cytochrome P450 family 2 subfamily B: CYP2B6; cytochrome P450 family 2 subfamily J: CYP2J2.
- 5,6-EET => 5,6-DHET. 5,6-EET + H2O <=> 5,6-DHET (R07111, EC 3.3.2.10). Catalysed by soluble epoxide hydrolase / lipid-phosphate phosphatase: EPHX2.
- Arachidonate => 8(S)-HPETE. Arachidonate + Oxygen <=> 8(S)-HPETE (R07053, EC 1.13.11.-). Catalysed by arachidonate 15-lipoxygenase (second type) / 8-lipoxygenase (S-type): ALOX15B.

This pathway is Arachidonic acid metabolism - Panthera pardus (leopard).
KEGG pathway ppad00590
Class: Metabolism > Lipid metabolism
